Pathway: Fructose and mannose metabolism - Corynebacterium lactis
KEGG pathway clw00051
Organism: Corynebacterium lactis (Prokaryotes > Bacteria > Actinomycetota > Corynebacterium)
Genes are placed on KEGG's reference pathway by orthology. The organism may not use every step.
Class: Metabolism > Carbohydrate metabolism

[GDP-Man biosynthesis, Fru-6P => GDP-Man (module M01000, complete in this genome)]
(1) D-Fructose 6-phosphate <=> D-Mannose 6-phosphate. D-Mannose 6-phosphate <=> D-Fructose 6-phosphate (R00772, EC 5.3.1.8). Catalysed by mannose-6-phosphate isomerase: CLAC_02790.
(2) D-Mannose 6-phosphate <=> D-Mannose 1-phosphate (R01818, EC 5.4.2.8). Catalysed by phosphomannomutase: manB (CLAC_02780), CLAC_00440.
(3) D-Mannose 1-phosphate => GDP-mannose. GTP + D-Mannose 1-phosphate <=> Diphosphate + GDP-mannose (R00885, EC 2.7.7.13). Catalysed by mannose-1-phosphate guanylyltransferase: CLAC_02760.

[Further reactions]
- D-Fructose 6-phosphate => D-Fructose 1,6-bisphosphate. ATP + D-Fructose 6-phosphate <=> ADP + D-Fructose 1,6-bisphosphate (R00756, EC 2.7.1.11). Catalysed by ATP-dependent phosphofructokinase / diphosphate-dependent phosphofructokinase: CLAC_04745.
- D-Fructose 1,6-bisphosphate => D-Fructose 6-phosphate. D-Fructose 1,6-bisphosphate + H2O <=> D-Fructose 6-phosphate + Orthophosphate (R00762, EC 3.1.3.11). Catalysed by fructose-1,6-bisphosphatase II: glpX (CLAC_08795).
- D-Fructose 6-phosphate <=> D-Fructose 1,6-bisphosphate. Diphosphate + D-Fructose 6-phosphate <=> Orthophosphate + D-Fructose 1,6-bisphosphate (R00764, EC 2.7.1.90). Catalysed by ATP-dependent phosphofructokinase / diphosphate-dependent phosphofructokinase: CLAC_04745.
- D-Fructose 1,6-bisphosphate <=> D-Glyceraldehyde 3-phosphate. D-Fructose 1,6-bisphosphate <=> Glycerone phosphate + D-Glyceraldehyde 3-phosphate (R01068, EC 4.1.2.13). Catalysed by fructose-bisphosphate aldolase, class I: CLAC_11210.
- D-Glyceraldehyde 3-phosphate <=> Glycerone phosphate (R01015, EC 5.3.1.1). Catalysed by triosephosphate isomerase (TIM): CLAC_06160.
- D-Fructose 1-phosphate <=> Glycerone phosphate + D-Glyceraldehyde (R02568, EC 4.1.2.13). Catalysed by fructose-bisphosphate aldolase, class I: CLAC_11210.
- D-Fructose 1-phosphate => D-Fructose 1,6-bisphosphate. ATP + D-Fructose 1-phosphate <=> ADP + D-Fructose 1,6-bisphosphate (R13203, EC 2.7.1.56). Catalysed by 1-phosphofructokinase: CLAC_05560.
- D-Fructose => D-Fructose 1-phosphate. Protein N(pi)-phospho-L-histidine + D-Fructose <=> Protein histidine + D-Fructose 1-phosphate (R03232, EC 2.7.1.202). Catalysed by fructose PTS system EIIBC or EIIC component: CLAC_05555.
- D-Allose 6-phosphate <=> D-Allulose 6-phosphate (R09030, EC 5.3.1.6). Catalysed by ribose 5-phosphate isomerase B: CLAC_03595.

[Modules complete in this genome]
- GDP-Man biosynthesis, Fru-6P => GDP-Man (M01000)
